Lipoprotein biosynthesis (signal peptide cleavage) in Paraprevotella clara YIT 11840

Class: Protein modification. Proteins placed by automatic annotation (unreviewed entries).

Other members. Genes: lspA (HMPREF9441_02966, G5SUA8)
